Pathway: Riboflavin metabolism - Streptomyces aurantiacus
KEGG pathway sgm00740
Organism: Streptomyces aurantiacus (Prokaryotes > Bacteria > Actinomycetota > Streptomyces)
The steps and any description are KEGG's general ones. This genome's genes are matched to them by orthology.
Class: Metabolism > Metabolism of cofactors and vitamins

## Riboflavin biosynthesis, plants and bacteria, GTP => riboflavin/FMN/FAD (module M00125, partly present)
1) GTP => 2,5-Diamino-6-(5-phospho-D-ribosylamino)pyrimidin-4(3H)-one. GTP + 4 H2O <=> Formate + 2,5-Diamino-6-(5-phospho-D-ribosylamino)pyrimidin-4(3H)-one + 2 Orthophosphate (R00425, EC 3.5.4.25). Catalysed by GTP cyclohydrolase II: ribA (GCM10017557_12810); 3,4-dihydroxy 2-butanone 4-phosphate synthase / GTP cyclohydrolase II: ribBA (GCM10017557_68790).
2) 2,5-Diamino-6-(5-phospho-D-ribosylamino)pyrimidin-4(3H)-one => 5-Amino-6-(5'-phosphoribosylamino)uracil. Reaction R03459. No gene is listed for this step.
3) 5-Amino-6-(5'-phosphoribosylamino)uracil => 5-Amino-6-(5'-phospho-D-ribitylamino)uracil. Reaction R03458. No gene is listed for this step.
4) 5-Amino-6-(5'-phospho-D-ribitylamino)uracil => 5-Amino-6-(1-D-ribitylamino)uracil. Reaction R07280. No gene is listed for this step.
5) New starting compound: D-Ribulose 5-phosphate => L-3,4-Dihydroxybutan-2-one 4-phosphate. D-Ribulose 5-phosphate <=> L-3,4-Dihydroxybutan-2-one 4-phosphate + Formate (R07281, EC 4.1.99.12). Catalysed by 3,4-dihydroxy 2-butanone 4-phosphate synthase / GTP cyclohydrolase II: ribBA.
6) 5-Amino-6-(1-D-ribitylamino)uracil + L-3,4-Dihydroxybutan-2-one 4-phosphate => 6,7-Dimethyl-8-(D-ribityl)lumazine. 5-Amino-6-(1-D-ribitylamino)uracil + L-3,4-Dihydroxybutan-2-one 4-phosphate <=> 6,7-Dimethyl-8-(D-ribityl)lumazine + 2 H2O + Orthophosphate (R04457, EC 2.5.1.78). Catalysed by 6,7-dimethyl-8-ribityllumazine synthase: ribH (GCM10017557_68800).
7) 6,7-Dimethyl-8-(D-ribityl)lumazine => Riboflavin. 2 6,7-Dimethyl-8-(D-ribityl)lumazine <=> Riboflavin + 5-Amino-6-(1-D-ribitylamino)uracil (R00066, EC 2.5.1.9). Catalysed by riboflavin synthase: GCM10017557_68770.
8) Riboflavin => FMN. ATP + Riboflavin <=> ADP + FMN (R00549, EC 2.7.1.26). Catalysed by riboflavin kinase / FMN adenylyltransferase: GCM10017557_21780.
9) FMN => FAD. ATP + FMN <=> Diphosphate + FAD (R00161, EC 2.7.7.2). Catalysed by riboflavin kinase / FMN adenylyltransferase: GCM10017557_21780.

## Further reactions
  Dimethylallyl phosphate + Reduced FMN => Prenylated FMNH2. Dimethylallyl phosphate + Reduced FMN <=> Prenylated FMNH2 + Orthophosphate (R11225, EC 2.5.1.129). Catalysed by flavin prenyltransferase: ubiX (GCM10017557_47830).
  FMN => Reduced FMN. Reduced FMN + NADP+ <=> FMN + NADPH + H+ (R05706, EC 1.5.1.38). Catalysed by FMN reductase: GCM10017557_04670, GCM10017557_47420, GCM10017557_76390.

## Compounds on the reference map, across all species
FAD; GTP; FMN; D-Ribulose 5-phosphate; Dimethylallyl diphosphate; Riboflavin; Ribitol; Reduced riboflavin; 5-Amino-6-(5'-phosphoribosylamino)uracil; 2,5-Diamino-6-(5-phospho-D-ribosylamino)pyrimidin-4(3H)-one; FADH2; Prenol; Lumichrome; Reduced FMN; Dimethylbenzimidazole; 6,7-Dimethyl-8-(D-ribityl)lumazine; 5-Amino-6-(5'-phospho-D-ribitylamino)uracil; 5-Amino-6-(1-D-ribitylamino)uracil; 7-Hydroxy-6-methyl-8-ribityllumazine; L-3,4-Dihydroxybutan-2-one 4-phosphate; 2-Amino-5-formylamino-6-(5-phospho-D-ribosylamino)pyrimidin-4(3H)-one; 2,5-Diamino-6-(5-phospho-D-ribitylamino)pyrimidin-4(3H)-one; Dimethylallyl phosphate; Prenylated FMNH2

## Related pathways
  Pentose phosphate pathway; Pentose and glucuronate interconversions; Purine metabolism; Porphyrin metabolism; Terpenoid backbone biosynthesis
